Pathway: Nicotinate and nicotinamide metabolism - Echinicola soli
KEGG pathway echi00760
Organism: Echinicola soli (Prokaryotes > Bacteria > Bacteroidota > Echinicola)
Derived from the reference map by orthology, which does not show that the pathway is active here.
Only part of this genome's gene assignments is listed here.
Class: Metabolism > Metabolism of cofactors and vitamins

## NAD biosynthesis, aspartate => quinolinate => NAD (module M00115, partly present)
(1) L-Aspartate => Iminoaspartate. Reaction R00481 or R07410 or R07407.
(2) Iminoaspartate => Quinolinate. Reaction R04292.
(3) Quinolinate => Nicotinate D-ribonucleotide. Nicotinate D-ribonucleotide + Diphosphate + CO2 <=> Quinolinate + 5-Phospho-alpha-D-ribose 1-diphosphate (R03348, EC 2.4.2.19). Catalysed by nicotinate-nucleotide pyrophosphorylase (carboxylating): nadC (FKX85_05470).
(4) Nicotinate D-ribonucleotide <=> Deamino-NAD+. ATP + Nicotinate D-ribonucleotide <=> Diphosphate + Deamino-NAD+ (R03005, EC 2.7.7.18). Catalysed by nicotinate-nucleotide adenylyltransferase: FKX85_01395.
(5) Deamino-NAD+ => NAD+. ATP + Deamino-NAD+ + L-Glutamine + H2O <=> AMP + Diphosphate + NAD+ + L-Glutamate (R00257, EC 6.3.5.1). Catalysed by NAD+ synthase (glutamine-hydrolysing): nadE (FKX85_10905).

## Further reactions
- Succinate semialdehyde => Succinate. Succinate semialdehyde + NAD+ + H2O <=> Succinate + NADH + H+ (R00713, EC 1.2.1.16). Catalysed by succinate-semialdehyde dehydrogenase / glutarate-semialdehyde dehydrogenase: FKX85_17975.
- Succinate semialdehyde => Succinate. Succinate semialdehyde + NADP+ + H2O <=> Succinate + NADPH + H+ (R00714, EC 1.2.1.16, 1.2.1.79). Catalysed by succinate-semialdehyde dehydrogenase / glutarate-semialdehyde dehydrogenase: FKX85_17975.
- Nicotinate D-ribonucleotide <=> Nicotinate. Nicotinate D-ribonucleotide + Diphosphate + ADP + Orthophosphate <=> Nicotinate + 5-Phospho-alpha-D-ribose 1-diphosphate + ATP + H2O + H+ (R01724, EC 6.3.4.21). Catalysed by nicotinate phosphoribosyltransferase: FKX85_13780.
- Nicotinate D-ribonucleotide => Nicotinate D-ribonucleoside. Nicotinate D-ribonucleotide + H2O <=> Nicotinate D-ribonucleoside + Orthophosphate (R03346, EC 3.1.3.5). Catalysed by 5'-nucleotidase: FKX85_02415, FKX85_03730; 5'/3'-nucleotidase: surE (FKX85_16530).
- Nicotinate D-ribonucleoside <=> Nicotinate. Nicotinate D-ribonucleoside + Orthophosphate <=> Nicotinate + alpha-D-Ribose 1-phosphate + H+ (R02295, EC 2.4.2.1). Catalysed by purine-nucleoside phosphorylase: FKX85_01485.
- Nicotinamide => Nicotinate. Nicotinamide + H2O <=> Nicotinate + Ammonia (R01268, EC 3.5.1.19). Catalysed by nicotinamidase/pyrazinamidase: pncA (FKX85_13785).
- Nicotinamide D-ribonucleotide <=> NAD+. ATP + Nicotinamide D-ribonucleotide <=> Diphosphate + NAD+ (R00137, EC 2.7.7.18). Catalysed by nicotinate-nucleotide adenylyltransferase: FKX85_01395.
- NAD+ => NADP+. ATP + NAD+ <=> ADP + NADP+ (R00104, EC 2.7.1.23). Catalysed by NAD+ kinase: FKX85_02945.
- NAD+ => Nicotinamide. NAD+ + Histone N6-acetyl-L-lysine + H2O <=> Nicotinamide + Histone-L-lysine + O-Acetyl-ADP-ribose + H+ (R10633, EC 2.3.1.286). Catalysed by NAD-dependent protein deacetylase/lipoamidase: FKX85_14960.
- NAD+ => Nicotinamide. NAD+ + Protein N6-acetyl-L-lysine + H2O <=> Nicotinamide + Protein lysine + O-Acetyl-ADP-ribose + H+ (R10634, EC 2.3.1.286). Catalysed by NAD-dependent protein deacetylase/lipoamidase: FKX85_14960.
- Nicotinamide D-ribonucleotide => Nicotinamide-beta-riboside. Nicotinamide D-ribonucleotide + H2O <=> Nicotinamide-beta-riboside + Orthophosphate (R02323, EC 3.1.3.5). Catalysed by 5'-nucleotidase: FKX85_02415, FKX85_03730; 5'/3'-nucleotidase: surE.
- Nicotinamide-beta-riboside <=> Nicotinamide. Nicotinamide-beta-riboside + Orthophosphate <=> Nicotinamide + alpha-D-Ribose 1-phosphate (R02294, EC 2.4.2.1). Catalysed by purine-nucleoside phosphorylase: FKX85_01485.
